Protein biosynthesis > ribosome biogenesis > large ribosomal subunit (LSU) > LSU processome > pre-60S ribosomal subunit nuclear export > export factor (ARX1)
Trochodendron aralioides, MapMan bin assignment (PLAZA 5.0)

Identifier: 17.1.2.2.2.2
Parent bin: Protein biosynthesis > ribosome biogenesis > large ribosomal subunit (LSU) > LSU processome > pre-60S ribosomal subunit nuclear export

Genes assigned to this bin (3):
- TAR636G2360
- TAR623G1243
- TAR633G0702
